Biotin metabolism - Penicillium psychrofluorescens
KEGG pathway ppsf00780
Organism: Penicillium psychrofluorescens (Eukaryotes > Fungi > Ascomycetes > Eurotiomycetes)
The steps and any description are KEGG's general ones. This genome's genes are matched to them by orthology.
Only part of this genome's gene assignments is listed here.
Class: Metabolism > Metabolism of cofactors and vitamins

[Biotin biosynthesis, pimeloyl-ACP/CoA => biotin (module M00123, complete in this genome)]
1) Pimeloyl-[acyl-carrier protein] => 8-Amino-7-oxononanoate. Pimeloyl-[acyl-carrier protein] + L-Alanine <=> 8-Amino-7-oxononanoate + Acyl-carrier protein + CO2 (R10124, EC 2.3.1.47). Catalysed by 8-amino-7-oxononanoate synthase: PFLUO_LOCUS3146 (300788838).
2) New starting compound: Pimeloyl-CoA => 8-Amino-7-oxononanoate. Pimeloyl-CoA + L-Alanine <=> 8-Amino-7-oxononanoate + CoA + CO2 (R03210, EC 2.3.1.47). Catalysed by 8-amino-7-oxononanoate synthase: PFLUO_LOCUS3146.
3) 8-Amino-7-oxononanoate => 7,8-Diaminononanoate. Reaction R03231.
4) 7,8-Diaminononanoate => Dethiobiotin. Reaction R03182.
5) Dethiobiotin => Biotin. Dethiobiotin + Sulfur donor + 2 S-Adenosyl-L-methionine + 2 e- + 2 H+ <=> Biotin + 2 L-Methionine + 2 5'-Deoxyadenosine (R01078, EC 2.8.1.6). Catalysed by biotin synthase: PFLUO_LOCUS2774 (300788424).

[Further reactions]
Malonyl-[acp] methyl ester => 3-Ketoglutaryl-[acp] methyl ester. Malonyl-[acp] methyl ester + Malonyl-[acyl-carrier protein] <=> 3-Ketoglutaryl-[acp] methyl ester + CO2 + Acyl-carrier protein (R10115, EC 2.3.1.179). Catalysed by 3-oxoacyl-[acyl-carrier-protein] synthase II: PFLUO_LOCUS9316 (300795692).
Glutaryl-[acp] methyl ester => 3-Ketopimeloyl-[acp] methyl ester. Glutaryl-[acp] methyl ester + Malonyl-[acyl-carrier protein] <=> 3-Ketopimeloyl-[acp] methyl ester + CO2 + Acyl-carrier protein (R10119, EC 2.3.1.179). Catalysed by 3-oxoacyl-[acyl-carrier-protein] synthase II: PFLUO_LOCUS9316.
Biotin => Biotinyl-5'-AMP. ATP + Biotin <=> Diphosphate + Biotinyl-5'-AMP (R01074, EC 6.3.4.10, 6.3.4.11, 6.3.4.15, 6.3.4.9). Catalysed by biotin---protein ligase: PFLUO_LOCUS3718 (300789473).
Biotinyl-5'-AMP => Holo-[carboxylase]. Biotinyl-5'-AMP + Apo-[carboxylase] <=> AMP + Holo-[carboxylase] (R05145, EC 6.3.4.10, 6.3.4.11, 6.3.4.15, 6.3.4.9). Catalysed by biotin---protein ligase: PFLUO_LOCUS3718.

[Modules complete in this genome]
Biotin biosynthesis, pimeloyl-ACP/CoA => biotin (M00123)
